MapMan bin: Phytohormone action > brassinosteroid > biosynthesis > 3-epi-6-deoxocathasterone 23-monooxygenase
Species: Trifolium pratense
Database: MapMan bin assignment (PLAZA 5.0)
Identifier: 11.3.1.4
Parent bin: Phytohormone action > brassinosteroid > biosynthesis

Genes assigned to this bin (4):
TPR.G2358, TPR.G2364, TPR.G33361, TPR.G7931
